# Cell wall organisation > hemicellulose > arabinogalactan > modification > beta-1,3-galactosidase (GH43)

Organism: Cardamine hirsuta
Source: MapMan bin assignment (PLAZA 5.0)

Genes assigned to this bin (2):
- CARHR158960
- CARHR280060

Identifier: 21.2.5.2.1
Parent bin: Cell wall organisation > hemicellulose > arabinogalactan > modification
